Pathway: Terpenoid backbone biosynthesis - Candidatus Hydrogenisulfobacillus filiaventi
KEGG pathway hfv00900
Organism: Candidatus Hydrogenisulfobacillus filiaventi (Prokaryotes > Bacteria > Clostridia > Hydrogenisulfobacillus)
Projected from a reference pathway through KEGG orthologs, so not all of it need apply to this organism.
Class: Metabolism > Metabolism of terpenoids and polyketides

Terpenoids, also known as isoprenoids, are a large class of natural products consisting of isoprene (C5) units. There are two biosynthetic pathways, the mevalonate pathway and the non-mevalonate pathway or the MEP/DOXP pathway, for the terpenoid building blocks: isopentenyl diphosphate (IPP) and dimethylallyl diphosphate (DMAPP). The action of prenyltransferases then generates higher-order building blocks: geranyl diphosphate (GPP), farsenyl diphosphate (FPP), and geranylgeranyl diphosphate (GGPP), which are the precursors of monoterpenoids (C10), sesquiterpenoids (C15), and diterpenoids (C20), respectively. Condensation of these building blocks gives rise to the precursors of sterols (C30) and carotenoids (C40). The MEP/DOXP pathway is absent in higher animals and fungi, but in green plants the MEP/DOXP and mevalonate pathways co-exist in separate cellular compartments. The MEP/DOXP pathway, operating in the plastids, is responsible for the formation of essential oil monoterpenes and linalyl acetate, some sesquiterpenes, diterpenes, and carotenoids and phytol. The mevalonate pathway, operating in the cytosol, gives rise to triterpenes, sterols, and most sesquiterpenes.

C5 isoprenoid biosynthesis, non-mevalonate pathway (module M00096, partly present):
Step 1: D-Glyceraldehyde 3-phosphate + Pyruvate <=> 1-Deoxy-D-xylulose 5-phosphate. Pyruvate + D-Glyceraldehyde 3-phosphate <=> 1-Deoxy-D-xylulose 5-phosphate + CO2 (R05636, EC 2.2.1.7). Catalysed by 1-deoxy-D-xylulose-5-phosphate synthase: dxs (R50_1149).
Step 2: 1-Deoxy-D-xylulose 5-phosphate => 2-C-Methyl-D-erythritol 4-phosphate. 2-C-Methyl-D-erythritol 4-phosphate + NADP+ <=> 1-Deoxy-D-xylulose 5-phosphate + NADPH + H+ (R05688, EC 1.1.1.267). Catalysed by 1-deoxy-D-xylulose-5-phosphate reductoisomerase: dxr (R50_1256).
Step 3: 2-C-Methyl-D-erythritol 4-phosphate => 4-(Cytidine 5'-diphospho)-2-C-methyl-D-erythritol. 2-C-Methyl-D-erythritol 4-phosphate + CTP <=> 4-(Cytidine 5'-diphospho)-2-C-methyl-D-erythritol + Diphosphate (R05633, EC 2.7.7.60). Catalysed by 2-C-methyl-D-erythritol 4-phosphate cytidylyltransferase / 2-C-methyl-D-erythritol 2,4-cyclodiphosphate synthase: ispDF (R50_2489).
Step 4: 4-(Cytidine 5'-diphospho)-2-C-methyl-D-erythritol => 2-Phospho-4-(cytidine 5'-diphospho)-2-C-methyl-D-erythritol. 4-(Cytidine 5'-diphospho)-2-C-methyl-D-erythritol + ATP <=> 2-Phospho-4-(cytidine 5'-diphospho)-2-C-methyl-D-erythritol + ADP (R05634, EC 2.7.1.148). Catalysed by 4-diphosphocytidyl-2-C-methyl-D-erythritol kinase: ispE (R50_2631).
Step 5: 2-Phospho-4-(cytidine 5'-diphospho)-2-C-methyl-D-erythritol => 2-C-Methyl-D-erythritol 2,4-cyclodiphosphate. 2-Phospho-4-(cytidine 5'-diphospho)-2-C-methyl-D-erythritol <=> 2-C-Methyl-D-erythritol 2,4-cyclodiphosphate + CMP (R05637, EC 4.6.1.12). Catalysed by 2-C-methyl-D-erythritol 4-phosphate cytidylyltransferase / 2-C-methyl-D-erythritol 2,4-cyclodiphosphate synthase: ispDF.
Step 6: 2-C-Methyl-D-erythritol 2,4-cyclodiphosphate => 1-Hydroxy-2-methyl-2-butenyl 4-diphosphate. 2-C-Methyl-D-erythritol 2,4-cyclodiphosphate + 2 Reduced ferredoxin <=> 1-Hydroxy-2-methyl-2-butenyl 4-diphosphate + H2O + 2 Oxidized ferredoxin (R08689, EC 1.17.7.1). Catalysed by (E)-4-hydroxy-3-methylbut-2-enyl-diphosphate synthase: ispG (R50_1258). Alternatively: 1-Hydroxy-2-methyl-2-butenyl 4-diphosphate + H2O + Oxidized flavodoxin <=> 2-C-Methyl-D-erythritol 2,4-cyclodiphosphate + Reduced flavodoxin (R10859, EC 1.17.7.3). Catalysed by (E)-4-hydroxy-3-methylbut-2-enyl-diphosphate synthase: ispG.
Step 7: 1-Hydroxy-2-methyl-2-butenyl 4-diphosphate => Isopentenyl diphosphate. 1-Hydroxy-2-methyl-2-butenyl 4-diphosphate + 2 Reduced ferredoxin + 2 H+ <=> Isopentenyl diphosphate + 2 Oxidized ferredoxin + H2O (R05884, EC 1.17.7.4). Catalysed by 4-hydroxy-3-methylbut-2-en-1-yl diphosphate reductase: ispH (R50_1855).
Step 8: Isopentenyl diphosphate <=> Dimethylallyl diphosphate. Reaction R01123. No gene is listed for this step.

C10-C20 isoprenoid biosynthesis, bacteria (module M00364, partly present):
Step 1: Dimethylallyl diphosphate + Isopentenyl diphosphate => Geranyl diphosphate. Dimethylallyl diphosphate + Isopentenyl diphosphate <=> Diphosphate + Geranyl diphosphate (R01658, EC 2.5.1.1). Catalysed by geranylgeranyl diphosphate synthase, type II: ispA (R50_1148).
Step 2: Geranyl diphosphate + Isopentenyl diphosphate => trans,trans-Farnesyl diphosphate. Geranyl diphosphate + Isopentenyl diphosphate <=> Diphosphate + trans,trans-Farnesyl diphosphate (R02003, EC 2.5.1.10). Catalysed by geranylgeranyl diphosphate synthase, type II: ispA.
Step 3: trans,trans-Farnesyl diphosphate + Isopentenyl diphosphate => Geranylgeranyl diphosphate. trans,trans-Farnesyl diphosphate + Isopentenyl diphosphate <=> Diphosphate + Geranylgeranyl diphosphate (R02061, EC 2.5.1.29). Catalysed by geranylgeranyl diphosphate synthase, type II: ispA.

Further reactions:
  (S)-3-Hydroxy-3-methylglutaryl-CoA => (R)-Mevalonate. (R)-Mevalonate + CoA + 2 NADP+ <=> (S)-3-Hydroxy-3-methylglutaryl-CoA + 2 NADPH + 2 H+ (R02082, EC 1.1.1.34). Catalysed by hydroxymethylglutaryl-CoA reductase (NADPH): R50_2653.
  1-Hydroxy-2-methyl-2-butenyl 4-diphosphate => Dimethylallyl diphosphate. Dimethylallyl diphosphate + 2 Oxidized ferredoxin + H2O <=> 1-Hydroxy-2-methyl-2-butenyl 4-diphosphate + 2 Reduced ferredoxin + 2 H+ (R08210, EC 1.17.7.4). Catalysed by 4-hydroxy-3-methylbut-2-en-1-yl diphosphate reductase: ispH.
  trans,trans-Farnesyl diphosphate => di-trans,poly-cis-Undecaprenyl diphosphate. trans,trans-Farnesyl diphosphate + 8 Isopentenyl diphosphate <=> di-trans,poly-cis-Undecaprenyl diphosphate + 8 Diphosphate (R06447, EC 2.5.1.31). Catalysed by undecaprenyl diphosphate synthase: uppS (R50_1253).
  trans,trans-Farnesyl diphosphate => all-trans-Heptaprenyl diphosphate. trans,trans-Farnesyl diphosphate + 4 Isopentenyl diphosphate <=> all-trans-Heptaprenyl diphosphate + 4 Diphosphate (R09247, EC 2.5.1.30). Catalysed by heptaprenyl diphosphate synthase component 2: R50_1828.
